Organism: Dissulfurirhabdus thermomarina. Proteins placed by automatic annotation (unreviewed entries).

Sub-pathway: protoheme from protoporphyrin-IX
Step 1 of 1: protoporphyrin ferrochelatase (EC 4.98.1.1); coproporphyrin ferrochelatase (EC 4.99.1.9). Genes: hemH (G3N55_08085, A0A6N9TQS4)
  heme b + 2 H(+) = protoporphyrin IX + Fe(2+) [RHEA:22584]
  Fe-coproporphyrin III + 2 H(+) = coproporphyrin III + Fe(2+) [RHEA:49572]

Pathway: protoheme biosynthesis (porphyrin-containing compound metabolism) in Dissulfurirhabdus thermomarina.
